Pathway: Exopolysaccharide biosynthesis - Streptococcus equi subsp. zooepidemicus H70
KEGG pathway seq00543
Organism: Streptococcus equi subsp. zooepidemicus H70 (Prokaryotes > Bacteria > Bacilli > Streptococcus)
Derived from the reference map by orthology, which does not show that the pathway is active here.
Class: Metabolism > Glycan biosynthesis and metabolism

Extracellular polysaccharides or exopolysaccharides (EPS) are diverse macromolecules synthesized by microorganisms and secreted into the surrounding environment. Major parts of biofilms for bacterial communities are formed by exopolysaccharides, such as colonic acid, alginate, Psl polysaccharide, poly-N-acetyl-glucosamine and vibrio polysaccharide. Other examples of EPSs include amylovoran and stewartan in plant-pathogenic bacteria, as well as industrially used xanthan.

Genes:
- SZO_02680: putative glycosyl transferase [K02851; EC 2.7.8.33, 2.7.8.35]
- SZO_11340: glycosyl transferase family protein [K11936; EC 2.4.1.-]
- SZO_02140: serine acetyltransferase [K00640; EC 2.3.1.30]
